EMBL GEMs Niastella vici DJ57: Valine, leucine, and isoleucine metabolism
Organism: Niastella vici DJ57
19 reactions and 17 genes.
The model file names no subsystems; reactions are grouped by the subsystem or pathway that their identifiers have in BiGG, VMH, KEGG or MetaCyc, so a group may be only a fragment of its pathway.

reaction | equation | compartment | EC | gene rule | PMID
3-hydroxyisobutyryl-CoA hydrolase | H2O + (S)-3-Hydroxyisobutyryl-CoA -> Coenzyme A + H+ + 3-Hydroxy-2-methylpropanoate | cytosol | 3.1.2.4 | - | -
3-hydroxyisobutyrate dehydrogenase | Nicotinamide adenine dinucleotide + 3-Hydroxy-2-methylpropanoate -> H+ + Nicotinamide adenine dinucleotide - reduced + (S)-Methylmalonate semialdehyde | cytosol | 1.1.1.35 | - | -
Acetolactate synthase | H+ + 2 Pyruvate -> (S)-2-Acetolactate + CO2 | cytosol | 2.2.1.6 | WP_081147699.1 and WP_081147701.1 | -
Ketol-acid reductoisomerase (2,3-dihydroxy-3-methylbutanoate) | (R)-2,3-Dihydroxy-3-methylbutanoate + Nicotinamide adenine dinucleotide phosphate <-> (S)-2-Acetolactate + H+ + Nicotinamide adenine dinucleotide phosphate - reduced | cytosol | 1.1.1.86 | - | -
Acyl CoA dehydrogenase  isobutyryl CoA | O2 + 2 Isobutyryl-CoA -> 2 H2O + 2 2-Methylprop-2-enoyl-CoA | cytosol | 1.3.99.2 | WP_081144834.1 or WP_081150984.1 | -
Dihydroxy-acid dehydratase (2,3-dihydroxy-3-methylbutanoate) | (R)-2,3-Dihydroxy-3-methylbutanoate -> 3-Methyl-2-oxobutanoate + H2O | cytosol | 4.2.1.9 | WP_081147698.1 or WP_081156067.1 | -
2-isopropylmalate synthase | 3-Methyl-2-oxobutanoate + Acetyl-CoA + H2O -> 3-Carboxy-3-hydroxy-4-methylpentanoate + Coenzyme A + H+ | cytosol | 2.3.3.13 | WP_081147694.1 or WP_081155459.1 | -
2-isopropylmalate hydratase | 2-Isopropylmaleate + H2O <-> 3-Carboxy-3-hydroxy-4-methylpentanoate | cytosol | 4.2.1.33 | WP_081155315.1 or (WP_081155315.1 and WP_081155316.1) | -
Valine transaminase | 2-Oxoglutarate + L-Valine <-> 3-Methyl-2-oxobutanoate + L-Glutamate | cytosol | 2.6.1.6 | WP_081145860.1 or WP_081146083.1 or WP_081147697.1 | -
Isoleucine transaminase | 2-Oxoglutarate + L-Isoleucine <-> (S)-3-Methyl-2-oxopentanoate + L-Glutamate | cytosol | 2.6.1.42 | WP_081145860.1 or WP_081146083.1 or WP_081147697.1 | -
Leucine transaminase | 2-Oxoglutarate + L-Leucine <-> 4-Methyl-2-oxopentanoate + L-Glutamate | cytosol | 2.6.1.67 | WP_081145860.1 or WP_081146083.1 | -
Leucine transaminase (irreversible) | 4-Methyl-2-oxopentanoate + L-Glutamate -> 2-Oxoglutarate + L-Leucine | cytosol | 2.6.1.67 | WP_081147697.1 | -
3-isopropylmalate dehydrogenase | 3-Carboxy-2-hydroxy-4-methylpentanoate + Nicotinamide adenine dinucleotide -> 3-Carboxy-4-methyl-2-oxopentanoate + H+ + Nicotinamide adenine dinucleotide - reduced | cytosol | 1.1.1.85 | WP_081147696.1 or WP_081155317.1 | -
2-Oxo-4-methyl-3-carboxypentanoate decarboxylation | 3-Carboxy-4-methyl-2-oxopentanoate + H+ -> 4-Methyl-2-oxopentanoate + CO2 | cytosol | 1.1.1.85 | none (spontaneous) | -
3-isopropylmalate dehydratase | 3-Carboxy-2-hydroxy-4-methylpentanoate <-> 2-Isopropylmaleate + H2O | cytosol | 4.2.1.33 | WP_081155315.1 or (WP_081155315.1 and WP_081155316.1) | -
L-threonine deaminase | L-Threonine -> 2-Oxobutanoate + Ammonium | cytosol | 4.3.1.19 | WP_081147703.1 or WP_081154733.1 | -
2-aceto-2-hydroxybutanoate synthase | 2-Oxobutanoate + H+ + Pyruvate -> (S)-2-Aceto-2-hydroxybutanoate + CO2 | cytosol | 2.2.1.6 | WP_081147699.1 and WP_081147701.1 | -
Ketol-acid reductoisomerase (2-Acetolactate) | (S)-2-Aceto-2-hydroxybutanoate + H+ + Nicotinamide adenine dinucleotide phosphate - reduced <-> (R)-2,3-Dihydroxy-3-methylpentanoate + Nicotinamide adenine dinucleotide phosphate | cytosol | 1.1.1.86 | - | -
Dihydroxy-acid dehydratase (2,3-dihydroxy-3-methylpentanoate) | (R)-2,3-Dihydroxy-3-methylpentanoate -> (S)-3-Methyl-2-oxopentanoate + H2O | cytosol | 4.2.1.9 | WP_081147698.1 or WP_081156067.1 | -